Organism: Aeromonas salmonicida subsp. pectinolytica 34mel. Proteins placed by automatic annotation (unreviewed entries).

Sub-pathway: 1-deoxy-D-xylulose 5-phosphate from D-glyceraldehyde 3-phosphate and pyruvate
Step 1 of 1: 1-deoxy-D-xylulose-5-phosphate synthase (EC 2.2.1.7). Genes: dxs (Asalp_36800, T0QWT4)
  D-glyceraldehyde 3-phosphate + pyruvate + H(+) = 1-deoxy-D-xylulose 5-phosphate + CO2 [RHEA:12605]

Pathway: 1-deoxy-D-xylulose 5-phosphate biosynthesis (metabolic intermediate biosynthesis) in Aeromonas salmonicida subsp. pectinolytica 34mel.
